Pathway: Novobiocin biosynthesis - Candidatus Nasuia deltocephalinicola
KEGG pathway ndl00401
Organism: Candidatus Nasuia deltocephalinicola (Prokaryotes > Bacteria > Betaproteobacteria > Nasuia)
Derived from the reference map by orthology, which does not show that the pathway is active here.
Only part of this genome's gene assignments is listed here.
Class: Metabolism > Biosynthesis of other secondary metabolites

Reactions:
L-Tyrosine <=> 3-(4-Hydroxyphenyl)pyruvate. L-Tyrosine + 2-Oxoglutarate <=> 3-(4-Hydroxyphenyl)pyruvate + L-Glutamate (R00734, EC 2.6.1.9). Catalysed by histidinol-phosphate aminotransferase: hisC (NASALF_120).
